One subsystem of EMBL GEMs Mycobacterium fragae DSM 45731, a genome-scale metabolic model of Mycobacterium fragae DSM 45731: 25 reactions and 27 genes.
The model file names no subsystems; reactions are grouped by the subsystem or pathway that their identifiers have in BiGG, VMH, KEGG or MetaCyc, so a group may be only a fragment of its pathway.

1. Acetylornithine deacetylase, EC 3.5.1.16
   N2-Acetyl-L-ornithine + H2O => Acetate + Ornithine  (cytosol)
   Genes: WP_085199849.1

2. Ornithine carbamoyltransferase, EC 2.1.3.3
   Carbamoyl phosphate + Ornithine <=> L-Citrulline + H+ + Phosphate  (cytosol)
   Genes: WP_085197206.1

3. Argininosuccinate synthase, EC 6.3.4.5
   L-Aspartate + ATP + L-Citrulline => AMP + N(omega)-(L-Arginino)succinate + H+ + Diphosphate  (cytosol)
   Genes: WP_085197210.1

4. Argininosuccinate lyase, EC 4.3.2.1
   N(omega)-(L-Arginino)succinate <=> L-Arginine + Fumarate  (cytosol)
   Genes: WP_085197212.1

5. Arginine decarboxylase, EC 4.1.1.19
   L-Arginine + H+ => Agmatine + CO2  (cytosol)
   Genes: WP_085194263.1 or WP_085197054.1

6. Ornithine transaminase, EC 2.6.1.13
   2-Oxoglutarate + Ornithine => L-Glutamate + L-Glutamate 5-semialdehyde  (cytosol)
   Genes: WP_085197292.1

7. L-glutamate 5-semialdehyde dehydratase (spontaneous)
   L-Glutamate 5-semialdehyde => 1-Pyrroline-5-carboxylate + H+ + H2O  (cytosol)
   Genes: none (spontaneous)

8. 1-pyrroline-5-carboxylate dehydrogenase, EC 1.5.1.12
   1-Pyrroline-5-carboxylate + 2 H2O + Nicotinamide adenine dinucleotide => L-Glutamate + H+ + Nicotinamide adenine dinucleotide - reduced  (cytosol)
   Genes: WP_085193697.1 or WP_085199275.1

9. N-acetylglutamate synthase, EC 2.3.1.1
   Acetyl-CoA + L-Glutamate => N-Acetyl-L-glutamate + Coenzyme A + H+  (cytosol)
   Genes: WP_085196604.1 or WP_085197202.1

10. Acetylglutamate kinase, EC 2.7.2.8
   N-Acetyl-L-glutamate + ATP => N-Acetyl-L-glutamyl 5-phosphate + ADP  (cytosol)
   Genes: WP_085197204.1

11. N-acetyl-g-glutamyl-phosphate reductase, EC 1.2.1.38
   N-Acetyl-L-glutamate 5-semialdehyde + Nicotinamide adenine dinucleotide phosphate + Phosphate <=> N-Acetyl-L-glutamyl 5-phosphate + H+ + Nicotinamide adenine dinucleotide phosphate - reduced  (cytosol)
   Genes: WP_085197200.1

12. Acetylornithine transaminase, EC 2.6.1.11
   N2-Acetyl-L-ornithine + 2-Oxoglutarate <=> N-Acetyl-L-glutamate 5-semialdehyde + L-Glutamate  (cytosol)
   Genes: WP_085197238.1

13. N-acetylornithine deacetylase
   N-Acetyl-L-glutamate 5-semialdehyde + H2O => Acetate + L-Glutamate 5-semialdehyde  (cytosol)
   Genes: WP_085199849.1

14. Glutamate 5-kinase, EC 2.7.2.11
   ATP + L-Glutamate => ADP + L-Glutamate 5-phosphate  (cytosol)
   Genes: WP_085199553.1

15. Glutamate-5-semialdehyde dehydrogenase, EC 1.2.1.41
   L-Glutamate 5-phosphate + H+ + Nicotinamide adenine dinucleotide phosphate - reduced => L-Glutamate 5-semialdehyde + Nicotinamide adenine dinucleotide phosphate + Phosphate  (cytosol)
   Genes: WP_085199565.1

16. Glutamate 5 semialdehyde dehydrogenase, EC 1.2.1.41
   L-Glutamate 5-phosphate + H+ + Nicotinamide adenine dinucleotide - reduced => L-Glutamate 5-semialdehyde + Nicotinamide adenine dinucleotide + Phosphate  (cytosol)
   Genes: WP_085199565.1

17. Pyrroline-5-carboxylate reductase, EC 1.5.1.2
   1-Pyrroline-5-carboxylate + 2 H+ + Nicotinamide adenine dinucleotide phosphate - reduced => Nicotinamide adenine dinucleotide phosphate + L-Proline  (cytosol)
   Genes: WP_085197625.1

18. Proline dehydrogenase, EC 1.5.99.8
   Flavin adenine dinucleotide oxidized + L-Proline => 1-Pyrroline-5-carboxylate + Flavin adenine dinucleotide reduced + H+  (cytosol)
   Genes: WP_085193699.1 or WP_085199275.1

19. Pyrroline-5-carboxylate reductase(nadh), EC 1.5.99.8
   1-Pyrroline-5-carboxylate + 2 H+ + Nicotinamide adenine dinucleotide - reduced => Nicotinamide adenine dinucleotide + L-Proline  (cytosol)
   Genes: WP_085197625.1

20. Carbamoyl-phosphate synthase (glutamine-hydrolysing), EC 6.3.5.5
   2 ATP + L-Glutamine + H2O + Bicarbonate => 2 ADP + Carbamoyl phosphate + L-Glutamate + 2 H+ + Phosphate  (cytosol)
   Genes: WP_085194233.1 or WP_085194235.1

21. Putrescine Transaminase, EC 2.6.1.82
   2-Oxoglutarate + Putrescine => 4-Aminobutanal + L-Glutamate  (cytosol)

22. Aminobutyraldehyde dehydrogenase, EC 1.2.1.3
   4-Aminobutanal + H2O + Nicotinamide adenine dinucleotide => 4-Aminobutanoate + 2 H+ + Nicotinamide adenine dinucleotide - reduced  (cytosol)
   Genes: WP_085197938.1

23. 4-aminobutyrate transaminase, EC 2.6.1.19
   4-Aminobutanoate + 2-Oxoglutarate => L-Glutamate + Succinic semialdehyde  (cytosol)
   Genes: WP_085194360.1 or WP_085198595.1

24. Succinate-semialdehyde dehydrogenase (NAD), EC 1.2.1.24
   H2O + Nicotinamide adenine dinucleotide + Succinic semialdehyde => 2 H+ + Nicotinamide adenine dinucleotide - reduced + Succinate  (cytosol)
   Genes: WP_085195093.1 or (WP_085199096.1 and WP_085199100.1)

25. Succinate-semialdehyde dehydrogenase (NADP), EC 1.2.1.79
   H2O + Nicotinamide adenine dinucleotide phosphate + Succinic semialdehyde => 2 H+ + Nicotinamide adenine dinucleotide phosphate - reduced + Succinate  (cytosol)
   Genes: WP_085199096.1 or WP_085199100.1 or WP_085199309.1 or (WP_085199096.1 and WP_085199100.1)

Subsystem: Arginine and proline metabolism